One subsystem of 2490857.3 (emmamglass/ProbioticsAndWomensHealth), a genome-scale metabolic model of Lautropia dentalis: 4 reactions and 4 genes.
The model file names no subsystems; reactions are grouped by the subsystem or pathway that their identifiers have in BiGG, VMH, KEGG or MetaCyc, so a group may be only a fragment of its pathway.
Identifiers like aql:BXU06_12775 are KEGG genes, often of other species, which seem to stand in for this genome's matching genes.

1. Toluene,NADPH:oxogen oxidoreductase (2-hydroxylating), EC 1.14.13.7
   Toluol + NADPH + O2 + H+ -> o-Cresol + H2O + NADP  (cytosol)
   Genes: aql:BXU06_12775

2. o-Cresol,NADPH:oxogen oxidoreductase (2-hydroxylating), EC 1.14.13.7
   NADPH + O2 + H+ + o-Cresol -> 3-Methylcatechol + H2O + NADP  (cytosol)
   Genes: aql:BXU06_12775

3. Dienelactone Hydrolase, EC 3.1.1.45
   2-Chloro-5-methyl-cis-dienelactone + H2O <-> 2-Chloro-5-methylmaleylacetate + H+  (cytosol)
   Genes: lgl:AO203_08880 or llu:AKJ09_01258 or dpg:DESPIGER_0862

4. Dienelactone Hydrolase, EC 3.1.1.45
   3-Chloro-2-methylmaleylacetate + H+ -> 3-Chloro-2-methyldienelactone + H2O  (cytosol)
   Genes: lgl:AO203_08880 or llu:AKJ09_01258 or dpg:DESPIGER_0862

Subsystem: Toluene degradation